# Lysosome - Dyadobacter chenhuakuii
KEGG pathway dyc04142
Organism: Dyadobacter chenhuakuii (Prokaryotes > Bacteria > Bacteroidota > Dyadobacter)
The steps and any description are KEGG's general ones. This genome's genes are matched to them by orthology.
Class: Cellular Processes > Transport and catabolism

Lysosomes are membrane-delimited organelles in animal cells serving as the cell's main digestive compartment to which all sorts of macromolecules are delivered for degradation. They contain more than 40 hydrolases in an acidic environment (pH of about 5). After synthesis in the ER, lysosomal enzymes are decorated with mannose-6-phosphate residues, which are recognized by mannose-6-phosphate receptors in the trans-Golgi network. They are packaged into clathrin-coated vesicles and are transported to late endosomes. Substances for digestion are acquired by the lysosomes via a series of processes including endocytosis, phagocytosis, and autophagy.

Genes:
  NFI80_18995: SUMF1/EgtB/PvdO family nonheme iron enzyme [K13444; EC 1.8.3.7]
  NFI80_21575: formylglycine-generating enzyme family protein [K13444; EC 1.8.3.7]
  NFI80_24410: beta galactosidase jelly roll domain-containing protein [K01195; EC 3.2.1.31]
  NFI80_04405: alpha-L-fucosidase [K01206; EC 3.2.1.51]
  NFI80_24455: alpha-L-fucosidase [K01206; EC 3.2.1.51]
  NFI80_15510: carbohydate-binding domain-containing protein [K12373; EC 3.2.1.52]
  NFI80_08210: glycoside hydrolase [K01186; EC 3.2.1.18]
  NFI80_24465: N(4)-(beta-N-acetylglucosaminyl)-L-asparaginase [K01444; EC 3.5.1.26]
